Nucleotides and nucleic acids in Muricauda zhangzhouensis CGMCC 1 11028
Subsystem of EMBL GEMs Muricauda zhangzhouensis CGMCC 1 11028, a genome-scale metabolic model of Muricauda zhangzhouensis CGMCC 1 11028. It holds 4 reactions and 3 genes.
The model file names no subsystems; reactions are grouped by the subsystem or pathway that their identifiers have in BiGG, VMH, KEGG or MetaCyc, so a group may be only a fragment of its pathway.

1. Deoxycytidine kinase (ADADir), EC 2.7.1.145, 2.7.1.213, 2.7.1.74
   ATP + Deoxycytidine => ADP + DCMP + H+  (cytosol)
   Genes: WP_090293500.1

2. Deoxyinosine kinase (DINSK)
   ATP + Deoxyinosine => ADP + DIMP  (cytosol)
   Genes: WP_090293456.1

3. Phosphoribosylaminoimidazole synthetase (PRAIS_1), EC 6.3.3.1
   ATP + 2-(Formamido)-N1-(5-phospho-D-ribosyl)acetamidine => ADP + 5-amino-1-(5-phospho-D-ribosyl)imidazole + H+ + Phosphate  (cytosol)
   Genes: WP_090294146.1

4. Uricase (URIC), EC 1.7.3.3
   2 H2O + O2 + Urate => Allantoin + CO2 + Hydrogen peroxide  (cytosol)

Genes: WP_090293500.1, WP_090293456.1, WP_090294146.1